Organism: Spirodela polyrhiza
Source: MapMan bin assignment (MapMan store resource 545)

Genes assigned to this bin (1):
- spipo13g0015500

MapMan bin: Nutrient uptake > transition metal homeostasis > uptake systems > chelation-based strategy > iron-mobilizing coumarin biosynthesis > scopolin-hydrolizing beta-glycosyl hydrolase (BGLU42)
Identifier: 25.4.1.2.2.4
Parent bin: Nutrient uptake > transition metal homeostasis > uptake systems > chelation-based strategy > iron-mobilizing coumarin biosynthesis
